Lipid metabolism > lipid degradation > fatty acid degradation > glyoxylate cycle > acetate-malate shunt > peroxisomal acetyl-CoA synthetase (ACN/BZU)
Malus domestica, MapMan bin assignment (PLAZA 5.0)

Identifier: 5.7.3.6.6.1
Parent bin: Lipid metabolism > lipid degradation > fatty acid degradation > glyoxylate cycle > acetate-malate shunt

Genes assigned to this bin (2):
- MD13G1157200
- MD16G1158200
